L-valine biosynthesis in Natronorubrum halalkaliphilum

Class: Amino-acid biosynthesis. Proteins placed by automatic annotation (unreviewed entries).

Sub-pathway: L-valine from pyruvate
Step 1 of 4: acetolactate synthase (EC 2.2.1.6). Genes: ilvB (GS429_08185, A0A6B0VKI4)
  2 pyruvate + H(+) = (2S)-2-acetolactate + CO2 [RHEA:25249]
Step 2 of 4: ketol-acid reductoisomerase (NADP(+)) (EC 1.1.1.86); ketol-acid reductoisomerase [NAD(P)(+)] (EC 1.1.1.383); ketol-acid reductoisomerase (NAD(+)) (EC 1.1.1.382). Genes: ilvC (GS429_08195, A0A6B0VKD9)
  (2R)-2,3-dihydroxy-3-methylbutanoate + NADP(+) = (2S)-2-acetolactate + NADPH + H(+) [RHEA:22068]
  (2R,3R)-2,3-dihydroxy-3-methylpentanoate + NADP(+) = (S)-2-ethyl-2-hydroxy-3-oxobutanoate + NADPH + H(+) [RHEA:13493]
  (2R)-2,3-dihydroxy-3-methylbutanoate + NAD(+) = (2S)-2-acetolactate + NADH + H(+) [RHEA:30627]
Step 3 of 4: dihydroxy-acid dehydratase (EC 4.2.1.9). Genes: ilvD (GS429_14090, A0A6B0VRQ2)
  (2R,3R)-2,3-dihydroxy-3-methylpentanoate = (S)-3-methyl-2-oxopentanoate + H2O [RHEA:27694]
  (2R)-2,3-dihydroxy-3-methylbutanoate = 3-methyl-2-oxobutanoate + H2O [RHEA:24809]
Step 4 of 4: branched-chain-amino-acid transaminase (EC 2.6.1.42). Genes: ilvE (GS429_03800, A0A6B0VJ97)
  L-leucine + 2-oxoglutarate = 4-methyl-2-oxopentanoate + L-glutamate [RHEA:18321]
  L-isoleucine + 2-oxoglutarate = (S)-3-methyl-2-oxopentanoate + L-glutamate [RHEA:24801]
  L-valine + 2-oxoglutarate = 3-methyl-2-oxobutanoate + L-glutamate [RHEA:24813]

Not placed at a step:
Other members. Genes: ilvN (GS429_08190, A0A6B0VN98)
